AGORA2 Faecalibacterium prausnitzii A2 165: Aminosugar metabolism
Organism: Faecalibacterium prausnitzii A2 165
14 reactions and 13 genes.

1. N-Acetylglucosamine Kinase, EC 2.7.1.59
   N-acetyl-D-glucosamine + ATP -> N-acetyl-D-glucosamine 6-phosphate(2-) + ADP + H+  (cytosol)
   Rhea 17420; KEGG R01201; MetaNetX MNXR95249

2. Phosphoacetylglucosamine Mutase, EC 5.4.2.3
   N-acetyl-D-glucosamine 6-phosphate(2-) <-> N-Acetyl-D-glucosamine 1-phosphate  (cytosol)
   Genes: g.1372.peg.2051
   MetaNetX MNXR95250

3. UDP-N-Acetylglucosamine Diphosphorylase, EC 2.7.7.23
   N-Acetyl-D-glucosamine 1-phosphate + H+ + UTP -> Diphosphate + UDP-N-acetyl-alpha-D-glucosamine(2-)  (cytosol)
   Genes: 411483.3.535_5_4.peg
   MetaNetX MNXR105033

4. UDP-N-acetylglucosamine 2-epimerase, EC 5.1.3.14
   UDP-N-acetyl-alpha-D-glucosamine(2-) <-> UDP-N-acetyl-D-mannosamine  (cytosol)
   MetaNetX MNXR55976

5. beta-1,4-N-acetylmannosaminyltransferase, EC 2.4.1.187
   UDP-N-acetyl-D-mannosamine + Undecaprenyl diphospho N-acetyl-glucosamine <-> N-Acetyl-beta-D-mannosaminyl-1,4-N-acetyl-D- glucosaminyldiphosphoundecaprenol + H+ + UDP  (cytosol)
   MetaNetX MNXR71097

6. UDP-N-Acetylglucosamine 4-Epimerase, EC 5.1.3.7
   UDP-N-acetyl-alpha-D-glucosamine(2-) <-> UDP-N-acetyl-D-galactosamine(2-)  (cytosol)
   Genes: g.1372.peg.2441 or g.1372.peg.1707
   MetaNetX MNXR55978

7. UDP-N-acetylglucosamine 1-carboxyvinyltransferase (EC 2.5.1.7)
   Phosphoenolpyruvate + UDP-N-acetyl-alpha-D-glucosamine(2-) <-> phosphate + UDP-N-acetyl-3-O-(1-carboxyvinyl)-D-glucosamine  (cytosol)
   Genes: g.1372.peg.1667 or g.1372.peg.1934
   MetaNetX MNXR55980

8. N-Acetylglucosamine-6-Phosphate Deacetylase, EC 3.5.1.25
   N-acetyl-D-glucosamine 6-phosphate(2-) + H2O -> Acetate + D-Glucosamine 6-phosphate  (cytosol)
   Genes: g.1372.peg.577 or g.1372.peg.725
   Rhea 22939; KEGG R02059; MetaNetX MNXR95528

9. Glucosamine-6-Phosphate Deaminase, EC 3.5.99.6
   D-Glucosamine 6-phosphate + H2O -> D-Fructose 6-phosphate + Ammonium  (cytosol)
   Genes: g.1372.peg.849
   Rhea 12175; KEGG R00765; MetaNetX MNXR99905

10. Glutamine-Fructose-6-Phosphate Transaminase, EC 2.6.1.16
   D-Fructose 6-phosphate + L-glutamine -> D-Glucosamine 6-phosphate + L-glutamate  (cytosol)
   Genes: 411483.3.1348.peg
   MetaNetX MNXR100107

11. N-acetylmannosamine 6-phosphate epimerase, EC 5.1.3.9
   N-acetyl-D-mannosamine 6-phosphate(2-) <-> N-acetyl-D-glucosamine 6-phosphate(2-)  (cytosol)
   Genes: g.1372.peg.807
   MetaNetX MNXR81674

12. N-Acetylneuraminate lyase, EC 4.1.3.3
   N-acetylneuraminate -> N-acetyl-D-mannosamine + Pyruvate  (cytosol)
   Genes: g.1372.peg.684 or g.1372.peg.684
   Rhea 23299; KEGG R01811; MetaNetX MNXR95296

13. N-Acetyl-D-Mannosamine Kinase, EC 2.7.1.60
   N-acetyl-D-mannosamine + ATP -> N-acetyl-D-mannosamine 6-phosphate(2-) + ADP + H+  (cytosol)
   Rhea 25256; KEGG R02705; MetaNetX MNXR95805

14. UDPgalactopyranose mutase, EC 5.4.99.9
   UDP-D-galactose(2-) -> UDP-D-galacto-1,4-furanose  (cytosol)
   Genes: g.1372.peg.2379
   MetaNetX MNXR55999

Genes: g.1372.peg.2051, g.1372.peg.684, g.1372.peg.577, g.1372.peg.725, g.1372.peg.807, g.1372.peg.849, 411483.3.1348.peg, g.1372.peg.2441, g.1372.peg.1707, g.1372.peg.1667, g.1372.peg.1934, 411483.3.535_5_4.peg, g.1372.peg.2379